Pathway: Primary immunodeficiency - Meriones unguiculatus (Mongolian gerbil)
KEGG pathway mun05340
Organism: Meriones unguiculatus (Mongolian gerbil) (Eukaryotes > Animals > Mammals > Rodents)
Genes are placed on KEGG's reference pathway by orthology. The organism may not use every step.
Class: Human Diseases > Immune disease

Primary immunodeficiencies (PIs) are a heterogeneous group of disorders, which affect cellular and humoral immunity or non-specific host defense mechanisms mediated by complement proteins, and cells such as phagocytes and natural killer (NK) cells. These disorders of the immune system cause increased susceptibility to infection, autoimmune disease, and malignancy. Most of PIs are due to genetic defects that affect cell maturation or function at different levels during hematopoiesis. Disruption of the cellular immunity is observed in patients with defects in T cells or both T and B cells. These cellular immunodeficiencies comprise 20% of all PIs. Disorders of humoral immunity affect B-cell differentiation and antibody production. They account for 70% of all PIs.

Genes:
* Ada (110548228): adenosine deaminase isoform X1 [K01488; EC 3.5.4.4]
* Cd40 (110549441): tumor necrosis factor receptor superfamily member 5 isoform X1 [K03160]
* Cd40lg (110561796): CD40 ligand [K03161]
* Ung (110547265): uracil-DNA glycosylase [K03648; EC 3.2.2.27]
* Il2rg (110564656): cytokine receptor common subunit gamma [K05070]
* Tnfrsf13c (110554102): tumor necrosis factor receptor superfamily member 13C [K05151]
* Tap1 (110543126): antigen peptide transporter 1 isoform X1 [K05653; EC 7.4.2.14]
* Tap2 (110543246): antigen peptide transporter 2 [K05654; EC 7.4.2.14]
* Lck (110548547): tyrosine-protein kinase Lck [K05856; EC 2.7.10.2]
* 110549118: T-cell surface glycoprotein CD3 delta chain [K06450]
* 110549111: T-cell surface glycoprotein CD3 epsilon chain [K06451]
* Cd4 (110548574): T-cell surface glycoprotein CD4 isoform X1 [K06454]
* Cd8a (110562260): T-cell surface glycoprotein CD8 alpha chain [K06458]
* Cd8b (110562253): T-cell surface glycoprotein CD8 beta chain isoform X1 [K06459]
* Cd19 (110548014): B-lymphocyte antigen CD19 isoform X1 [K06465]
* Ptprc (110560152): receptor-type tyrosine-protein phosphatase C isoform X3 [K06478; EC 3.1.3.48]
* Cd79a (110566355): B-cell antigen receptor complex-associated protein alpha chain [K06506]
* Igll5 (110553788): immunoglobulin lambda-like polypeptide 5 [K06554]
* Icos (110562837): LOW QUALITY PROTEIN: inducible T-cell costimulator [K06713]
* Ikbkg (110562528): NF-kappa-B essential modulator isoform X3 [K07210]
* 110545437: tyrosine-protein kinase ZAP-70 [K07360; EC 2.7.10.2]
* Btk (110541656): tyrosine-protein kinase BTK [K07370; EC 2.7.10.2]
* Blnk (110546295): B-cell linker protein [K07371]
* Ciita (110555272): MHC class II transactivator isoform X3 [K08060; EC 2.7.11.1]
* Rfx5 (110555091): regulatory factor X 5 [K08061]
* Rfxank (110549170): regulatory factor X-associated ankyrin-containing protein [K08062]
* Rfxap (110554912): regulatory factor X-associated protein [K08063]
* Aire (110556100): autoimmune regulator isoform X1 [K10603]
* Rag1 (110557494): V(D)J recombination-activating protein 1 [K10628; EC 2.3.2.27]
* Dclre1c (110554697): DNA cross-link repair 1C protein [K10887; EC 3.1.-.-]
* Rag2 (110557495): recombination-activating protein 2 [K10988]
* Aicda (110556288): single-stranded DNA cytosine deaminase [K10989; EC 3.5.4.38]
* Jak3 (110549202): tyrosine-protein kinase JAK3 [K11218; EC 2.7.10.2]
* 110545302: calcium release-activated calcium channel protein 1 [K16056]
